A KEGG organism pathway
Organism: Limosilactobacillus portuensis (Prokaryotes > Bacteria > Bacilli > Limosilactobacillus)
Genes are placed on KEGG's reference pathway by orthology. The organism may not use every step.

[Reactions]
* L-Selenocysteine => L-Alanine + Hydrogen selenide. L-Selenocysteine + Reduced acceptor <=> Hydrogen selenide + L-Alanine + Acceptor (R03599, EC 4.4.1.16). Catalysed by cysteine desulfurase / selenocysteine lyase: PRK60_02380.
* L-Selenocysteine => L-Selenocystathionine. O-Phosphorylhomoserine + L-Selenocysteine <=> L-Selenocystathionine + Orthophosphate (R04944, EC 2.5.1.48). Catalysed by cystathionine gamma-synthase: PRK60_08370.
* L-Selenocystathionine => Selenohomocysteine. L-Selenocystathionine + H2O <=> Selenohomocysteine + Ammonia + Pyruvate (R04941, EC 4.4.1.13). Catalysed by cysteine-S-conjugate beta-lyase: PRK60_07885, PRK60_08375; cysteine-S-conjugate beta-lyase: PRK60_09140.
* Selenohomocysteine => L-Selenomethionine. Selenohomocysteine + 5-Methyltetrahydropteroyltri-L-glutamate <=> L-Selenomethionine + Tetrahydropteroyltri-L-glutamate (R09365, EC 2.1.1.14). Catalysed by 5-methyltetrahydropteroyltriglutamate--homocysteine methyltransferase: metE (PRK60_00565).
* L-Selenomethionine => Selenomethionyl-tRNA(Met). ATP + L-Selenomethionine + tRNA(Met) <=> AMP + Diphosphate + Selenomethionyl-tRNA(Met) (R04773, EC 6.1.1.10). Catalysed by methionyl-tRNA synthetase: metG (PRK60_08280).
* L-Selenocysteine => L-Selenocystathionine. O-Succinyl-L-homoserine + L-Selenocysteine <=> L-Selenocystathionine + Succinate (R04946, EC 2.5.1.48). Catalysed by cystathionine gamma-synthase: PRK60_08370.
* Selenite => Hydrogen selenide. Hydrogen selenide + 3 NADP+ + 3 H2O <=> Selenite + 3 NADPH + 5 H+ (R03596, EC 1.8.1.9). Catalysed by thioredoxin reductase (NADPH): PRK60_03710, trxB (PRK60_07065).
* Methylselenic acid => Methaneselenol. 2 NADPH + 2 H+ + Methylselenic acid <=> 2 NADP+ + 2 H2O + Methaneselenol (R09372, EC 1.8.1.9). Catalysed by thioredoxin reductase (NADPH): PRK60_03710, trxB.

The pathway described above: Selenocompound metabolism - Limosilactobacillus portuensis
KEGG pathway lpor00450
Class: Metabolism > Metabolism of other amino acids
